Pentose and glucuronate interconversions in Citrobacter amalonaticus YG6
Subsystem of AGORA2 Citrobacter amalonaticus YG6, a genome-scale metabolic model of Citrobacter amalonaticus YG6, version 2.01. It holds 13 reactions and 14 genes.

1. arabinose-5-phosphate isomerase, EC 5.3.1.13
   D-ribulose 5-phosphate(2-) <=> D-Arabinose 5-phosphate  (cytosol)
   Genes: Citrobacter_amalonaticus_YG6__.RAST.CDS.220

2. altronate hydrolase, EC 4.2.1.7
   D-Altronate => 2-Dehydro-3-deoxy-D-gluconate + H2O  (cytosol)
   Genes: Citrobacter_amalonaticus_YG6__.RAST.CDS.116

3. 2-dehydro-3-deoxygluconokinase, EC 2.7.1.178, 2.7.1.45
   2-Dehydro-3-deoxy-D-gluconate + ATP => 2-Dehydro-3-deoxy-D-gluconate 6-phosphate + ADP + H+  (cytosol)
   Genes: Citrobacter_amalonaticus_YG6__.RAST.CDS.750

4. L-arabinose isomerase, EC 5.3.1.4
   L-arabinose <=> L-Ribulose  (cytosol)
   Genes: Citrobacter_amalonaticus_YG6__.RAST.CDS.3532

5. glucuronate isomerase (D-glucuronate), EC 5.3.1.12
   D-glucuronate <=> D-Fructuronate  (cytosol)
   Genes: Citrobacter_amalonaticus_YG6__.RAST.CDS.117

6. Mannonate oxidoreductase, EC 1.1.1.57
   D-Mannonate + NAD+ <=> D-Fructuronate + H+ + NADH  (cytosol)
   Genes: Citrobacter_amalonaticus_YG6__.RAST.CDS.4417 or Citrobacter_amalonaticus_YG6__.RAST.CDS.2867

7. glucuronate isomerase (D-galacturonate), EC 5.3.1.12
   D-Galacturonate <=> D-Tagaturonate  (cytosol)
   Genes: Citrobacter_amalonaticus_YG6__.RAST.CDS.117

8. tagaturonate reductase, EC 1.1.1.58
   D-Altronate + NAD+ <=> H+ + NADH + D-Tagaturonate  (cytosol)
   Genes: Citrobacter_amalonaticus_YG6__.RAST.CDS.2898

9. Lacaldehyde reductase (R-propane-1,2-diol forming), NADPH, EC 1.1.1.21
   H+ + (R)-lactaldehyde + NADPH <=> (R)-propane-1,2-diol + NADP+  (cytosol)
   Genes: Citrobacter_amalonaticus_YG6__.RAST.CDS.4561

10. D-mannonate hydrolyase, EC 4.2.1.8
   D-Mannonate => 2-Dehydro-3-deoxy-D-gluconate + H2O  (cytosol)
   Genes: Citrobacter_amalonaticus_YG6__.RAST.CDS.4418

11. L-ribulose-phosphate 4-epimerase, EC 5.1.3.4
   L-Ribulose 5-phosphate <=> D-xylulose 5-phosphate(2-)  (cytosol)
   Genes: Citrobacter_amalonaticus_YG6__.RAST.CDS.3762 or Citrobacter_amalonaticus_YG6__.RAST.CDS.3531

12. Rhamnulokinase, EC 2.7.1.5
   ATP + L-xylulose <=> ADP + H+ + L-Xylulose 1-phosphate  (cytosol)
   Genes: Citrobacter_amalonaticus_YG6__.RAST.CDS.3825

13. xylose isomerase, EC 5.3.1.5
   aldehydo-D-xylose <=> D-xylulose  (cytosol)
   Genes: Citrobacter_amalonaticus_YG6__.RAST.CDS.707

Genes: Citrobacter_amalonaticus_YG6__.RAST.CDS.220, Citrobacter_amalonaticus_YG6__.RAST.CDS.116, Citrobacter_amalonaticus_YG6__.RAST.CDS.3532, Citrobacter_amalonaticus_YG6__.RAST.CDS.750, Citrobacter_amalonaticus_YG6__.RAST.CDS.117, Citrobacter_amalonaticus_YG6__.RAST.CDS.4561, Citrobacter_amalonaticus_YG6__.RAST.CDS.4417, Citrobacter_amalonaticus_YG6__.RAST.CDS.2867, Citrobacter_amalonaticus_YG6__.RAST.CDS.4418, Citrobacter_amalonaticus_YG6__.RAST.CDS.3762, Citrobacter_amalonaticus_YG6__.RAST.CDS.3531, Citrobacter_amalonaticus_YG6__.RAST.CDS.3825, Citrobacter_amalonaticus_YG6__.RAST.CDS.2898, Citrobacter_amalonaticus_YG6__.RAST.CDS.707